Organism: Solanum lycopersicum
Source: MapMan bin assignment (MapMan store resource 539)

Genes assigned to this bin (7):
LOC101252374 LOC101254531 LOC101268186 LOC101262392 Solyc10g080580 Pti1 LOC101256534

MapMan bin: Protein modification > phosphorylation > TKL protein kinase superfamily > RLCK-VIII receptor-like protein kinase families > receptor-like protein kinase (RLCK-VIII)
Identifier: 18.4.1.38.1
Parent bin: Protein modification > phosphorylation > TKL protein kinase superfamily > RLCK-VIII receptor-like protein kinase families
